Pathway: Histidine metabolism - Proteus sp. CD3
KEGG pathway prot00340
Organism: Proteus sp. CD3 (Prokaryotes > Bacteria > Enterobacteria > Proteus)
Projected from a reference pathway through KEGG orthologs, so not all of it need apply to this organism.
Class: Metabolism > Amino acid metabolism

Histidine biosynthesis, PRPP => histidine (module M00026, complete in this genome):
(1) 5-Phospho-alpha-D-ribose 1-diphosphate <=> 1-(5-Phospho-D-ribosyl)-ATP. 1-(5-Phospho-D-ribosyl)-ATP + Diphosphate <=> ATP + 5-Phospho-alpha-D-ribose 1-diphosphate (R01071, EC 2.4.2.17). Catalysed by ATP phosphoribosyltransferase: BTA34_04560.
(2) 1-(5-Phospho-D-ribosyl)-ATP => Phosphoribosyl-AMP. 1-(5-Phospho-D-ribosyl)-ATP + H2O <=> Phosphoribosyl-AMP + Diphosphate (R04035, EC 3.6.1.31). Catalysed by phosphoribosyl-AMP cyclohydrolase / phosphoribosyl-ATP pyrophosphohydrolase: BTA34_04525.
(3) Phosphoribosyl-AMP => 5-(5-Phospho-D-ribosylaminoformimino)-1-(5-phosphoribosyl)-imidazole-4-carboxamide. Phosphoribosyl-AMP + H2O <=> 5-(5-Phospho-D-ribosylaminoformimino)-1-(5-phosphoribosyl)-imidazole-4-carboxamide (R04037, EC 3.5.4.19). Catalysed by phosphoribosyl-AMP cyclohydrolase / phosphoribosyl-ATP pyrophosphohydrolase: BTA34_04525.
(4) 5-(5-Phospho-D-ribosylaminoformimino)-1-(5-phosphoribosyl)-imidazole-4-carboxamide <=> N-(5'-Phospho-D-1'-ribulosylformimino)-5-amino-1-(5''-phospho-D-ribosyl)-4-imidazolecarboxamide (R04640, EC 5.3.1.16). Catalysed by phosphoribosylformimino-5-aminoimidazole carboxamide ribotide isomerase: BTA34_04535.
(5) N-(5'-Phospho-D-1'-ribulosylformimino)-5-amino-1-(5''-phospho-D-ribosyl)-4-imidazolecarboxamide => D-erythro-1-(Imidazol-4-yl)glycerol 3-phosphate. N-(5'-Phospho-D-1'-ribulosylformimino)-5-amino-1-(5''-phospho-D-ribosyl)-4-imidazolecarboxamide + L-Glutamine <=> D-erythro-1-(Imidazol-4-yl)glycerol 3-phosphate + 1-(5'-Phosphoribosyl)-5-amino-4-imidazolecarboxamide + L-Glutamate (R04558, EC 4.3.2.10). Catalysed by imidazole glycerol-phosphate synthase subunit HisF: BTA34_04530; imidazole glycerol-phosphate synthase subunit HisH: BTA34_04540.
(6) D-erythro-1-(Imidazol-4-yl)glycerol 3-phosphate => 3-(Imidazol-4-yl)-2-oxopropyl phosphate. D-erythro-1-(Imidazol-4-yl)glycerol 3-phosphate <=> 3-(Imidazol-4-yl)-2-oxopropyl phosphate + H2O (R03457, EC 4.2.1.19). Catalysed by imidazoleglycerol-phosphate dehydratase / histidinol-phosphatase: BTA34_04545.
(7) 3-(Imidazol-4-yl)-2-oxopropyl phosphate <=> L-Histidinol phosphate. L-Histidinol phosphate + 2-Oxoglutarate <=> 3-(Imidazol-4-yl)-2-oxopropyl phosphate + L-Glutamate (R03243, EC 2.6.1.9). Catalysed by histidinol-phosphate aminotransferase: BTA34_04550, BTA34_08795.
(8) L-Histidinol phosphate => L-Histidinol. L-Histidinol phosphate + H2O <=> L-Histidinol + Orthophosphate (R03013, EC 3.1.3.15). Catalysed by imidazoleglycerol-phosphate dehydratase / histidinol-phosphatase: BTA34_04545.
(9) L-Histidinol => L-Histidinal. L-Histidinol + NAD+ <=> L-Histidinal + NADH + H+ (R03012, EC 1.1.1.23). Catalysed by histidinol dehydrogenase: BTA34_04555.
(10) L-Histidinal => L-Histidine. L-Histidinal + H2O + NAD+ <=> L-Histidine + NADH + H+ (R01163, EC 1.1.1.23). Catalysed by histidinol dehydrogenase: BTA34_04555.

Further reactions:
- L-Glutamate + L-Cysteine => gamma-L-Glutamyl-L-cysteine. ATP + L-Glutamate + L-Cysteine <=> ADP + Orthophosphate + gamma-L-Glutamyl-L-cysteine (R00894, EC 6.3.2.2). Catalysed by glutamate---cysteine ligase: BTA34_03425.
- Imidazole-4-acetaldehyde => Imidazole-4-acetate. Imidazole-4-acetaldehyde + NAD+ + H2O <=> Imidazole-4-acetate + NADH + H+ (R04065, EC 1.2.1.3). Catalysed by aldehyde dehydrogenase (NAD+): BTA34_12005.

Modules complete in this genome:
- Histidine biosynthesis, PRPP => histidine (M00026)
